Organism: Spirodela polyrhiza
Source: MapMan bin assignment (PLAZA 5.0)

Genes assigned to this bin (2):
- Spipo3G0026000
- Spipo8G0040600

MapMan bin: Protein biosynthesis > aminoacyl-tRNA synthetase activities > tryptophan-tRNA ligase
Identifier: 17.2.20
Parent bin: Protein biosynthesis > aminoacyl-tRNA synthetase activities
